Organism: Sphingobacterium spiritivorum ATCC 33861. Proteins placed by automatic annotation (unreviewed entries).

Sub-pathway: 2-hydroxy-3-oxobutyl phosphate from D-ribulose 5-phosphate
Step 1 of 1: 3,4-dihydroxy-2-butanone-4-phosphate synthase (EC 4.1.99.12). Genes: ribB (HMPREF0766_13095, D7VQ41)
  D-ribulose 5-phosphate = (2S)-2-hydroxy-3-oxobutyl phosphate + formate + H(+) [RHEA:18457]
Step 1 of 1: 3,4-dihydroxy-2-butanone-4-phosphate synthase (EC 4.1.99.12); GTP cyclohydrolase II (EC 3.5.4.25). Genes: ribBA (HMPREF0766_12387, D7VN17)
  D-ribulose 5-phosphate = (2S)-2-hydroxy-3-oxobutyl phosphate + formate + H(+) [RHEA:18457]
  GTP + 4 H2O = 2,5-diamino-6-hydroxy-4-(5-phosphoribosylamino)-pyrimidine + formate + 2 phosphate + 3 H(+) [RHEA:23704]

Sub-pathway: 5-amino-6-(D-ribitylamino)uracil from GTP
Step 2 of 4: diaminohydroxyphosphoribosylaminopyrimidine deaminase (EC 3.5.4.26); 5-amino-6-(5-phosphoribosylamino)uracil reductase (EC 1.1.1.193). Genes: ribD (HMPREF0766_10011, D7VG92)
  2,5-diamino-6-hydroxy-4-(5-phosphoribosylamino)-pyrimidine + H2O + H(+) = 5-amino-6-(5-phospho-D-ribosylamino)uracil + NH4(+) [RHEA:21868]
  5-amino-6-(5-phospho-D-ribitylamino)uracil + NADP(+) = 5-amino-6-(5-phospho-D-ribosylamino)uracil + NADPH + H(+) [RHEA:17845]

Sub-pathway: riboflavin from 2-hydroxy-3-oxobutyl phosphate and 5-amino-6-(D-ribitylamino)uracil
Step 1 of 2: 6,7-dimethyl-8-ribityllumazine synthase (EC 2.5.1.78). Genes: ribH (HMPREF0766_10553, D7VHT4)
  (2S)-2-hydroxy-3-oxobutyl phosphate + 5-amino-6-(D-ribitylamino)uracil = 6,7-dimethyl-8-(1-D-ribityl)lumazine + phosphate + 2 H2O + H(+) [RHEA:26152]

Pathway: riboflavin biosynthesis (cofactor biosynthesis) in Sphingobacterium spiritivorum ATCC 33861.
